MapMan bin: RNA biosynthesis > transcriptional regulation > Homeobox  transcription factor superfamily > transcription factor (PHD)
Species: Amborella trichopoda
Database: MapMan bin assignment (PLAZA 5.0)
Identifier: 15.5.3.8
Parent bin: RNA biosynthesis > transcriptional regulation > Homeobox  transcription factor superfamily

Genes assigned to this bin (2):
- ATR0626G154
- ATR0661G143
